# Base excision repair - Trichosurus vulpecula (common brushtail)
KEGG pathway tvp03410
Organism: Trichosurus vulpecula (common brushtail) (Eukaryotes > Animals > Mammals > other Metatheria)
The steps and any description are KEGG's general ones. This genome's genes are matched to them by orthology.
Class: Genetic Information Processing > Replication and repair

## Genes
* POLE (118845578): DNA polymerase epsilon catalytic subunit A [K02324; EC 2.7.7.7]
* POLE2 (118829871): DNA polymerase epsilon subunit 2 [K02325; EC 2.7.7.7]
* POLE3 (118844858): DNA polymerase epsilon subunit 3 [K02326; EC 2.7.7.7]
* 118848868: DNA polymerase epsilon subunit 3 [K02326; EC 2.7.7.7]
* POLD1 (118839934): DNA polymerase delta catalytic subunit [K02327; EC 2.7.7.7]
* POLD2 (118843535): DNA polymerase delta subunit 2 [K02328]
* POLB (118843634): DNA polymerase beta [K02330; EC 2.7.7.7, 4.2.99.-]
* POLG (118828290): DNA polymerase gamma 1 [K02332; EC 2.7.7.7]
* POLG2 (118848781): DNA polymerase gamma 2 [K02333]
* POLD3 (118840207): DNA polymerase delta subunit 3 isoform X1 [K03504]
* POLD4 (118852793): DNA polymerase delta subunit 4 [K03505]
* POLE4 (118843732): DNA polymerase epsilon subunit 4 [K03506; EC 2.7.7.7]
* POLL (118829149): DNA polymerase lambda [K03512; EC 2.7.7.7, 4.2.99.-]
* MUTYH (118846583): A/G-specific adenine glycosylase [K03575; EC 3.2.2.31]
* UNG (118833902): uracil-DNA glycosylase [K03648; EC 3.2.2.27]
* 118843597: uracil-DNA glycosylase [K03648; EC 3.2.2.27]
* MPG (118831743): DNA-3-methyladenine glycosylase [K03652; EC 3.2.2.21]
* OGG1 (118831455): N-glycosylase/DNA lyase [K03660; EC 3.2.2.-, 4.2.99.18]
* FEN1 (118853792): flap endonuclease-1 [K04799; EC 3.1.-.-]
* PCNA (118840675): proliferating cell nuclear antigen [K04802]
* PARG (118828249): poly(ADP-ribose) glycohydrolase [K07759; EC 3.2.1.143]
* PNKP (118838882): bifunctional polynucleotide phosphatase/kinase [K08073; EC 3.1.3.32, 2.7.1.78]
* NEIL1 (118830128): endonuclease VIII-like 1 [K10567; EC 3.2.2.-, 4.2.99.18]
* NEIL2 (118844782): endonuclease VIII-like 2 [K10568; EC 3.2.2.-, 4.2.99.18]
* NEIL3 (118854265): endonuclease VIII-like 3 [K10569; EC 3.2.2.-, 4.2.99.18]
* LIG1 (118840079): DNA ligase 1 [K10747; EC 6.5.1.1, 6.5.1.6, 6.5.1.7]
* RFC1 (118852670): replication factor C subunit 1 [K10754]
* RFC4 (118845566): replication factor C subunit 4 [K10755]
* RFC2 (118855864): replication factor C subunit 2 [K10755]
* RFC3 (118835353): replication factor C subunit 3 [K10756]
* RFC5 (118848064): replication factor C subunit 5 [K10756]
* APEX1 (118830311): AP endonuclease 1 [K10771; EC 3.1.11.2]
* NTHL1 (118830669): endonuclease III [K10773; EC 3.2.2.-, 4.2.99.18]
* 118838378: endonuclease III [K10773; EC 3.2.2.-, 4.2.99.18]
* LIG3 (118855850): DNA ligase 3 [K10776; EC 6.5.1.1]
* PARP3 (118831278): protein mono-ADP-ribosyltransferase 3/4 [K10798; EC 2.4.2.-]
* PARP4 (118836862): protein mono-ADP-ribosyltransferase 3/4 [K10798; EC 2.4.2.-]
* SMUG1 (118849727): single-strand selective monofunctional uracil DNA glycosylase [K10800; EC 3.2.2.-]
* MBD4 (118830953): methyl-CpG-binding domain protein 4 [K10801; EC 3.2.2.-]
* XRCC1 (118837596): DNA-repair protein XRCC1 [K10803]
* TDP1 (118859131): tyrosyl-DNA phosphodiesterase 1 [K10862; EC 3.1.4.-]
* APTX (118833805): aprataxin [K10863; EC 3.6.1.70, 3.6.1.71, 3.6.1.72]
* ADPRS (118840401): poly(ADP-ribose) glycohydrolase ARH3 [K11687; EC 3.2.1.143]
* TDG (118851891): thymine-DNA glycosylase [K20813; EC 3.2.2.29]
* PARP1 (118846488): poly [ADP-ribose] polymerase 1 [K24070; EC 2.4.2.30]
* PARP2 (118829336): poly [ADP-ribose] polymerase 2 [K28005; EC 2.4.2.30]
